L-proline biosynthesis in Oxyruncus cristatus

Class: Amino-acid biosynthesis. Proteins placed by automatic annotation (unreviewed entries).

Sub-pathway: L-glutamate 5-semialdehyde from L-glutamate
Step 2 of 2: glutamate-5-semialdehyde dehydrogenase (EC 1.2.1.41); glutamate 5-kinase (EC 2.7.2.11). Genes: Aldh18a1 (OXYCRI_R03910, A0A7L0ZL12)
  L-glutamate 5-semialdehyde + phosphate + NADP(+) = L-glutamyl 5-phosphate + NADPH + H(+) [RHEA:19541]
  L-glutamate + ATP = L-glutamyl 5-phosphate + ADP [RHEA:14877]

Sub-pathway: L-glutamate 5-semialdehyde from L-ornithine
Step 1 of 1: ornithine aminotransferase (EC 2.6.1.13). Genes: Oat (OXYCRI_R00691, A0A7L0ZAP2)
  a 2-oxocarboxylate + L-ornithine = L-glutamate 5-semialdehyde + an L-alpha-amino acid [RHEA:13877]
  L-ornithine + 2-oxoglutarate = L-glutamate 5-semialdehyde + L-glutamate [RHEA:25160]

Sub-pathway: L-proline from L-glutamate 5-semialdehyde
Step 1 of 1: pyrroline-5-carboxylate reductase (EC 1.5.1.2). Genes: Pycr2 (OXYCRI_R09168, A0A7L1A194)
  L-proline + NAD(+) = (S)-1-pyrroline-5-carboxylate + NADH + 2 H(+) [RHEA:14105]
  L-proline + NADP(+) = (S)-1-pyrroline-5-carboxylate + NADPH + 2 H(+) [RHEA:14109]
